A KEGG organism pathway
Organism: Maniola jurtina (meadow brown) (Eukaryotes > Animals > Insects > Lepidoptera)
Derived from the reference map by orthology, which does not show that the pathway is active here.

Reaction sequence 1
(1) beta-D-Glucose 6-phosphate => D-Glucono-1,5-lactone 6-phosphate. beta-D-Glucose 6-phosphate + NADP+ <=> D-Glucono-1,5-lactone 6-phosphate + NADPH + H+ (R02736, EC 1.1.1.363, 1.1.1.49). Catalysed by glucose-6-phosphate 1-dehydrogenase: Zw (123866770). Alternatively: beta-D-Glucose 6-phosphate + NAD+ <=> D-Glucono-1,5-lactone 6-phosphate + NADH + H+ (R10907, EC 1.1.1.363). Catalysed by glucose-6-phosphate 1-dehydrogenase: Zw.
(2) D-Glucono-1,5-lactone 6-phosphate => 6-Phospho-D-gluconate. D-Glucono-1,5-lactone 6-phosphate + H2O <=> 6-Phospho-D-gluconate (R02035, EC 3.1.1.31). Catalysed by 6-phosphogluconolactonase: 6pgl (123865581).
(3) 6-Phospho-D-gluconate => D-Ribulose 5-phosphate. 6-Phospho-D-gluconate + NADP+ <=> D-Ribulose 5-phosphate + CO2 + NADPH + H+ (R01528, EC 1.1.1.44). Catalysed by 6-phosphogluconate dehydrogenase: Pgd (123880608). Alternatively: 6-Phospho-D-gluconate + NAD+ <=> D-Ribulose 5-phosphate + CO2 + NADH + H+ (R10221, EC 1.1.1.343). Catalysed by 6-phosphogluconate dehydrogenase: Pgd.
(4) D-Ribulose 5-phosphate <=> D-Xylulose 5-phosphate (R01529, EC 5.1.3.1). Catalysed by ribulose-phosphate 3-epimerase: Rpe (123867852).
(5) From the product of step 3: D-Ribulose 5-phosphate <=> D-Ribose 5-phosphate. D-Ribose 5-phosphate <=> D-Ribulose 5-phosphate (R01056, EC 5.3.1.6). Catalysed by ribose 5-phosphate isomerase A: Rpi (123866112).
(6) D-Ribose 5-phosphate + D-Xylulose 5-phosphate <=> Sedoheptulose 7-phosphate + D-Glyceraldehyde 3-phosphate. Sedoheptulose 7-phosphate + D-Glyceraldehyde 3-phosphate <=> D-Ribose 5-phosphate + D-Xylulose 5-phosphate (R01641, EC 2.2.1.1). Catalysed by transketolase: 123877007.
(7) Sedoheptulose 7-phosphate + D-Glyceraldehyde 3-phosphate <=> D-Erythrose 4-phosphate + D-Fructose 6-phosphate (R08575, EC 2.2.1.2). Catalysed by transaldolase: Taldo (123866391).
(8) D-Erythrose 4-phosphate + D-Xylulose 5-phosphate <=> D-Fructose 6-phosphate + D-Glyceraldehyde 3-phosphate. D-Fructose 6-phosphate + D-Glyceraldehyde 3-phosphate <=> D-Erythrose 4-phosphate + D-Xylulose 5-phosphate (R01067, EC 2.2.1.1). Catalysed by transketolase: 123877007.
(9) D-Fructose 6-phosphate <=> alpha-D-Glucose 6-phosphate. alpha-D-Glucose 6-phosphate <=> D-Fructose 6-phosphate (R13199, EC 5.3.1.9). Catalysed by glucose-6-phosphate isomerase: Pgi (123865291).
(10) alpha-D-Glucose 6-phosphate <=> beta-D-Glucose 6-phosphate (R02739, EC 5.3.1.9). Catalysed by glucose-6-phosphate isomerase: Pgi.

Further reactions
- D-Fructose 6-phosphate => D-Fructose 1,6-bisphosphate. ATP + D-Fructose 6-phosphate <=> ADP + D-Fructose 1,6-bisphosphate (R00756, EC 2.7.1.11). Catalysed by 6-phosphofructokinase 1: Pfk (123875082).
- D-Fructose 1,6-bisphosphate <=> D-Glyceraldehyde 3-phosphate. D-Fructose 1,6-bisphosphate <=> Glycerone phosphate + D-Glyceraldehyde 3-phosphate (R01068, EC 4.1.2.13). Catalysed by fructose-bisphosphate aldolase, class I: Ald1 (123870636).
- D-Ribose 5-phosphate <=> 5-Phospho-alpha-D-ribose 1-diphosphate. ATP + D-Ribose 5-phosphate <=> AMP + 5-Phospho-alpha-D-ribose 1-diphosphate (R01049, EC 2.7.6.1). Catalysed by ribose-phosphate pyrophosphokinase: Prps (123874387), 123874572.
- D-Fructose 1,6-bisphosphate => D-Fructose 6-phosphate. D-Fructose 1,6-bisphosphate + H2O <=> D-Fructose 6-phosphate + Orthophosphate (R00762, EC 3.1.3.11). Catalysed by fructose-1,6-bisphosphatase I: fbp (123874223).
- alpha-D-Glucose 6-phosphate <=> beta-D-Fructose 6-phosphate (R02740, EC 5.3.1.9). Catalysed by glucose-6-phosphate isomerase: Pgi.
- D-Glycerate => 2-Phospho-D-glycerate. D-Glycerate + ATP <=> 2-Phospho-D-glycerate + ADP (R08572, EC 2.7.1.165). Catalysed by glycerate 2-kinase: 123877644.
- D-Glucose => D-Glucono-1,5-lactone. D-Glucose + Quinone <=> D-Glucono-1,5-lactone + Hydroquinone (R00305, EC 1.1.5.9). Catalysed by glucose 1-dehydrogenase (FAD, quinone): 123870845, Gld (123871100).
- D-Glucono-1,5-lactone => D-Gluconic acid. D-Glucono-1,5-lactone + H2O <=> D-Gluconic acid (R01519, EC 3.1.1.17). Catalysed by gluconolactonase: 123876936, 123876937.
- D-Ribose <=> D-Ribose 5-phosphate. ATP + D-Ribose <=> ADP + D-Ribose 5-phosphate (R01051, EC 2.7.1.15). Catalysed by ribokinase: 123873341.
- alpha-D-Ribose 1-phosphate <=> D-Ribose 5-phosphate (R01057, EC 5.4.2.2, 5.4.2.7). Catalysed by phosphoglucomutase: Pgm1 (123873715); phosphoglucomutase / phosphopentomutase: Pgm2a (123869285).
- Sedoheptulose => Sedoheptulose 7-phosphate. ATP + Sedoheptulose <=> ADP + Sedoheptulose 7-phosphate (R01844, EC 2.7.1.14). Catalysed by sedoheptulokinase: 123873851.
- 2-Deoxy-D-ribose 1-phosphate <=> 2-Deoxy-D-ribose 5-phosphate (R02749, EC 5.4.2.7). Catalysed by phosphoglucomutase / phosphopentomutase: Pgm2a.
- 2-Deoxy-D-ribose 5-phosphate <=> D-Glyceraldehyde 3-phosphate. 2-Deoxy-D-ribose 5-phosphate <=> D-Glyceraldehyde 3-phosphate + Acetaldehyde (R01066, EC 4.1.2.4). Catalysed by deoxyribose-phosphate aldolase: Dera (123866614).
- Deoxyribose <=> 2-Deoxy-D-ribose 5-phosphate. 2-Deoxy-D-ribose 5-phosphate + ADP <=> Deoxyribose + ATP (R02750, EC 2.7.1.15). Catalysed by ribokinase: 123873341.

Name of this pathway: Pentose phosphate pathway - Maniola jurtina (meadow brown)
KEGG pathway mju00030
Class: Metabolism > Carbohydrate metabolism

Modules complete in this genome
- Pentose phosphate pathway (Pentose phosphate cycle) (M00004)
- PRPP biosynthesis, ribose-5P => PRPP (M00005)
- Pentose phosphate pathway, oxidative phase, glucose-6P => ribulose-5P (M00006)
- Pentose phosphate pathway, non-oxidative phase, fructose-6P => ribose-5P (M00007)
